A KEGG organism pathway
Organism: Yokenella regensburgei (Prokaryotes > Bacteria > Enterobacteria > Yokenella)
The steps and any description are KEGG's general ones. This genome's genes are matched to them by orthology.

[Genes]
  tolC (HEC60_14685): outer membrane channel protein TolC [K12340]
  HEC60_07375: type III secretion system needle complex protein [K03221]
  HEC60_07555: type III secretion system needle protein SsaG [K03221]
  HEC60_24945: type III secretion system needle complex protein [K03221]
  HEC60_07615: EscC/YscC/HrcC family type III secretion system outer membrane ring protein [K03219]
  HEC60_07540: EscJ/YscJ/HrcJ family type III secretion inner membrane ring protein SsaJ [K03222]
  sctR (HEC60_07490): type III secretion system export apparatus subunit SctR [K03226]
  HEC60_07485: EscS/YscS/HrcS family type III secretion system export apparatus protein [K03227]
  HEC60_07480: EscT/YscT/HrcT family type III secretion system export apparatus protein [K03228]
  HEC60_07475: EscU/YscU/HrcU family type III secretion system export apparatus switch protein [K03229]
  HEC60_07350: EscV/YscV/HrcV family type III secretion system export apparatus protein [K03230]
  HEC60_07515: EscV/YscV/HrcV family type III secretion system export apparatus protein [K03230]
  HEC60_25040: EscV/YscV/HrcV family type III secretion system export apparatus protein [K03230]
  HEC60_07510: EscN/YscN/HrcN family type III secretion system ATPase [K03224; EC 7.4.2.8]
  HEC60_07325: type III secretion system protein [K03225]
  HEC60_07495: YscQ/HrcQ family type III secretion apparatus protein [K03225]
  HEC60_25020: YscQ/HrcQ family type III secretion apparatus protein [K03225]
  gspD (HEC60_16110): type II secretion system secretin GspD [K02453]
  HEC60_16105: hypothetical protein [K02452]
  gspF (HEC60_16120): type II secretion system inner membrane protein GspF [K02455]
  gspG (HEC60_16125): type II secretion system major pseudopilin GspG [K02456]
  gspI (HEC60_16130): type II secretion system minor pseudopilin GspI [K02458]
  gspJ (HEC60_16135): type II secretion system minor pseudopilin GspJ [K02459]
  gspK (HEC60_16140): type II secretion system minor pseudopilin GspK [K02460]
  gspL (HEC60_16145): type II secretion system protein GspL [K02461]
  HEC60_16150: type II secretion system protein M [K02462]
  gspE (HEC60_16115): type II secretion system ATPase GspE [K02454; EC 7.4.2.8]
  HEC60_16155: prepilin peptidase [K02464; EC 3.4.23.43, 2.1.1.-]
  secD (HEC60_22870): protein translocase subunit SecD [K03072]
  secF (HEC60_22875): protein translocase subunit SecF [K03074]
  secE (HEC60_19040): preprotein translocase subunit SecE [K03073]
  secG (HEC60_15350): preprotein translocase subunit SecG [K03075]
  secY (HEC60_15985): preprotein translocase subunit SecY [K03076]
  yajC (HEC60_22865): preprotein translocase subunit YajC [K03210]
  yidC (HEC60_17840): membrane protein insertase YidC [K03217]
  secA (HEC60_21675): preprotein translocase subunit SecA [K03070; EC 7.4.2.8]
  secM (HEC60_21670): secA regulator SecM [K13301]
  ftsY (HEC60_16675): signal recognition particle-docking protein FtsY [K03110]
  secB (HEC60_17305): protein-export chaperone SecB [K03071]
  ffh (HEC60_12575): signal recognition particle protein [K03106; EC 3.6.5.4]
  tatA (HEC60_18915): Sec-independent protein translocase subunit TatA [K03116]
  tatB (HEC60_18920): Sec-independent protein translocase subunit TatB [K03117]
  tatC (HEC60_18925): Sec-independent protein translocase subunit TatC [K03118]
  tatE (HEC60_00390): twin-arginine translocase subunit TatE [K03425]
  vgrG (HEC60_11210): type VI secretion system tip protein VgrG [K11904]
  hcp (HEC60_01495): type VI secretion system tube protein Hcp [K11903]
  HEC60_11230: Hcp family type VI secretion system effector [K11903]
  hcp (HEC60_20560): type VI secretion system tube protein Hcp [K11903]
  HEC60_23500: Hcp family type VI secretion system effector [K11903]
  tssJ (HEC60_11155): type VI secretion system lipoprotein TssJ [K11906]
  HEC60_11175: type VI secretion protein VasK [K11891]
  HEC60_11240: DotU family type IV/VI secretion system protein [K11892]
  tssH (HEC60_11225): type VI secretion system ATPase TssH [K11907]

Name of this pathway: Bacterial secretion system - Yokenella regensburgei
KEGG pathway yre03070
Class: Environmental Information Processing > Membrane transport
